Pathway: alpha-Linolenic acid metabolism - Nyctereutes procyonoides (raccoon dog)
KEGG pathway npo00592
Organism: Nyctereutes procyonoides (raccoon dog) (Eukaryotes > Animals > Mammals > Carnivora)
Genes are placed on KEGG's reference pathway by orthology. The organism may not use every step.
Class: Metabolism > Lipid metabolism

Reactions:
- OPC8-CoA => trans-2-Enoyl-OPC8-CoA. OPC8-CoA + FAD <=> trans-2-Enoyl-OPC8-CoA + FADH2 (R07888, EC 1.3.3.6). Catalysed by acyl-CoA oxidase: ACOX1 (129505875), ACOX3 (129510119).
- 3-Oxo-OPC8-CoA => OPC6-CoA. OPC6-CoA + Acetyl-CoA <=> CoA + 3-Oxo-OPC8-CoA (R07891, EC 2.3.1.16). Catalysed by acetyl-CoA acyltransferase 1: ACAA1 (129506933).
- OPC6-CoA => trans-2-Enoyl-OPC6-CoA. OPC6-CoA + FAD <=> trans-2-Enoyl-OPC6-CoA + FADH2 (R07892, EC 1.3.3.6). Catalysed by acyl-CoA oxidase: ACOX1, ACOX3.
- 3-Oxo-OPC6-CoA => OPC4-CoA. OPC4-CoA + Acetyl-CoA <=> CoA + 3-Oxo-OPC6-CoA (R07895, EC 2.3.1.16). Catalysed by acetyl-CoA acyltransferase 1: ACAA1.
- OPC4-CoA => trans-2-Enoyl-OPC4-CoA. OPC4-CoA + FAD <=> trans-2-Enoyl-OPC4-CoA + FADH2 (R07896, EC 1.3.3.6). Catalysed by acyl-CoA oxidase: ACOX1, ACOX3.
- 3-Oxo-OPC4-CoA => (+)-7-Isojasmonic acid CoA. (+)-7-Isojasmonic acid CoA + Acetyl-CoA <=> CoA + 3-Oxo-OPC4-CoA (R07899, EC 2.3.1.16). Catalysed by acetyl-CoA acyltransferase 1: ACAA1.
- (9Z,12Z,15Z)-Octadecatrienoic acid => Stearidonic acid. (9Z,12Z,15Z)-Octadecatrienoic acid + Reduced acceptor + Oxygen <=> Stearidonic acid + Acceptor + 2 H2O (R07861, EC 1.14.19.-). Catalysed by acyl-CoA 6-desaturase (Delta-6 desaturase): FADS2 (129500992).
- Phosphatidylcholine => (9Z,12Z,15Z)-Octadecatrienoic acid. Phosphatidylcholine + H2O <=> 1-Acyl-sn-glycero-3-phosphocholine + (9Z,12Z,15Z)-Octadecatrienoic acid (R07859, EC 3.1.1.4). Catalysed by secretory phospholipase A2: PLA2G3 (129508345), PLA2G1B (129508367), PLA2G12B (129509347), PLA2G2D (129513272), PLA2G5 (129513303), PLA2G2C (129513595), PLA2G2F (129513961), 129514271, 129519852, PLA2G12A (129521242); phospholipase B1, membrane-associated: PLB1 (129510912); cytosolic phospholipase A2: PLA2G4B (129504094), PLA2G4E (129504214), PLA2G4D (129504267), PLA2G4F (129504273), PLA2G4A (129506021); calcium-independent phospholipase A2: PLA2G6 (129511663); HRAS-like suppressor 3: PLAAT3 (129503025).
- Phosphatidylcholine => (9Z,12Z,15Z)-Octadecatrienoic acid. Phosphatidylcholine + H2O <=> 2-Acyl-sn-glycero-3-phosphocholine + (9Z,12Z,15Z)-Octadecatrienoic acid (R07860, EC 3.1.1.32). Catalysed by HRAS-like suppressor 3: PLAAT3.
